miR-targeted genes in adipocytes
Organism: Bos taurus. WikiPathways WP2001.
This pathway was inferred from Homo sapiens pathway WP2001.gpml (WP2001_r135700) with a 86.0% conversion rate.
Classified as: fat cell; microRNA pathway

This cataloge pathway was created using the database from http://diana.cslab.ece.ntua.gr/tarbase/ with exclusions based on evidence type. This pathway only includes miR targeted genes expressed in Adipocyte cells. This pathway is meant for data mapping.

Interactions (the order is not curated; it follows the arrows of the diagram):
1. (bta-mir-124b (MIR124B), bta-mir-124a-2 (MIR124A-2), MIR124-1) stimulates ELOVL5
2. (bta-mir-16a (MIR16A), bta-mir-16b) stimulates (TMEM43, IGF2R)
3. (bta-mir-30f (MIR30F), bta-mir-30c, bta-mir-30a (MIR30A), bta-mir-30b (MIR30B), bta-mir-30d (MIR30D), MIR30E) stimulates TMED10
4. MIR155 stimulates (CEBPB, FADS1, PHC2, LPL, PICALM)
5. MIR20B stimulates HIPK3
6. MIR19B2 stimulates HIPK3
7. bta-mir-27b (MIR27B) stimulates CYP1B1
8. (MIR1-2, MIR1-1) stimulates (PICALM, SFRS9 (LOC101903900), CAP1, CSRP1)
9. bta-mir-29d stimulates SRSF10
10. MIR20A stimulates TGFBR2
11. (MIR106A, bta-mir-106b (MIR106B)) stimulates HIPK3
12. bta-mir-92a-2 (MIR92A-2) stimulates HIPK3

Genes and proteins (36): MIR92A-2, CEBPB, MIR155, MIR1-2, MIR30F, bta-mir-30c, PICALM, MIR20B, FADS1, MIR106A, PHC2, MIR20A, LPL, HIPK3, MIR27B, MIR30A, MIR30B, SRSF10, ELOVL5, bta-mir-29d, TMEM43, MIR16A, MIR30D, TGFBR2, IGF2R, LOC101903900, bta-mir-16b, CYP1B1, MIR1-1, CAP1, TMED10, CSRP1, MIR124B, MIR30E, MIR106B, MIR124A-2

References:
- Skoufos G et al. (2024) TarBase-v9.0 extends experimentally supported miRNA-gene interactions to cell-types and virally encoded miRNAs. Nucleic Acids Res. PMID 37986224